EMBL GEMs Knoellia sinensis KCTC 19936: Amino Acid Metabolism
Organism: Knoellia sinensis KCTC 19936
3 reactions and 5 genes.
The model file names no subsystems; reactions are grouped by the subsystem or pathway that their identifiers have in BiGG, VMH, KEGG or MetaCyc, so a group may be only a fragment of its pathway.

reaction | equation | compartment | EC | gene rule | PMID
L-alanine dehydrogenase | L-Alanine + H2O + NAD+ => H+ + NADH + Ammonium + Pyruvate | cytosol | 1.4.1.1 | WP_035914277.1 | -
Pyridoxal-5-phosphate synthase | Glyceraldehyde 3-phosphate + L-Glutamine + Alpha-D-Ribose 5-phosphate => L-Glutamate + H+ + 3 H2O + Phosphate + Pyridoxal 5'-phosphate | cytosol | - | WP_035914241.1 and WP_035914249.1 | -
Ornithine transacetylase | N2-Acetyl-L-ornithine + L-Glutamate <=> N-Acetyl-L-glutamate + Ornithine | cytosol | 2.3.1.35 | WP_035910528.1 or WP_035911182.1 | -